Clusters of the STRING functional association network
Organism: Arabidopsis thaliana

Golgi transport complex, and Ric1-Rgp1 guanyl-nucleotide exchange factor complex: F2J10.3, COG3, COG2, F21B23.3, GB1-2, COG6, COG8, COG4, F3D13.1, COG5, COG1, COG7, F14F18.160
Golgi transport complex: COG3, COG2, COG6, COG8, COG4, COG5, COG1, COG7
GARP complex: VPS54, VPS51, VPS53, T1E2.18, VPS52
Mixed, incl. Rab subfamily of small GTPases, and HOPS complex: CCZ1A, VPS3, VPS18, SETH5, RABG3B, RABA2A, GDI2, T27I1.12, RABF2A, VPS41, RABA1H, MCO15.1, ARFA1F, RGTB1, VPS39, REP, RGTA1, VCL1, RABG1, VPS33, GDI1, RABF1, RABA5A, RGTA2, RABA1F, RABA4A, VAMP713, RABH1E, RGTB2, Q9LKB3_ARATH, RABG3F, VPS9A, RABH1A, RABG3C, GDI, T17J13.250, RABE1E, RABC2B, IP5P9, VPS11, MON1, RABH1C, RABA1D, RABF2B, RABG3E
Rab subfamily of small GTPases, and Rab geranylgeranyltransferase activity: RABA2A, GDI2, T27I1.12, RABA1H, MCO15.1, ARFA1F, RGTB1, REP, RGTA1, GDI1, RABF1, RABA5A, RGTA2, RABA1F, RABA4A, RABH1E, RGTB2, Q9LKB3_ARATH, RABH1A, RABG3C, T17J13.250, RABE1E, RABC2B, RABH1C, RABA1D
Protein prenyltransferase activity, and Rab subfamily of small GTPases: RABA2A, GDI2, T27I1.12, RABA1H, MCO15.1, RGTB1, REP, RGTA1, GDI1, RABF1, RABA5A, RGTA2, RABA4A, RGTB2, Q9LKB3_ARATH, RABH1A, RABG3C, RABE1E, RABC2B, RABH1C
Rab geranylgeranyltransferase activity, and Rab subfamily of small GTPases: RABA2A, GDI2, T27I1.12, RGTB1, REP, RGTA1, RABF1, RGTA2, RGTB2, RABH1A, RABG3C, RABE1E
Rab geranylgeranyltransferase activity, and Protein prenyltransferase, alpha subunit: T27I1.12, RGTB1, REP, RGTA1, RGTA2, RGTB2, RABH1A
Zinc finger protein 622/Rei1/Reh1, and NOG, C-terminal: F14N23.18, REIL1, JJJ1, EIF6-2, REIL2
Mixed, incl. Rab3GAP catalytic subunit, and Rab GDI protein: MCO15.1, GDI1, Q9LKB3_ARATH, RABC2B, RABH1C
Lipase activator activity, and Rab subfamily of small GTPases: ARFA1F, RABA1F, RABH1E, T17J13.250, RABA1D
HOPS complex, and Endocytic vesicle: CCZ1A, VPS3, VPS18, SETH5, RABG3B, RABF2A, VPS41, VPS39, VCL1, RABG1, VPS33, VAMP713, RABG3F, VPS9A, GDI, VPS11, MON1, RABF2B
HOPS complex: VPS3, VPS18, SETH5, VPS41, VPS39, VCL1, VPS33, VAMP713, RABG3F, VPS11
HOPS complex: VPS18, VPS41, VPS39, VCL1, VPS33
COPII-mediated vesicle transport, and emp24/gp25L/p24 family/GOLD: B3H642_ARATH, T21F11.17, SEC31A, F4J462_ARATH, T7M13.14, Dl3120W, K14B20.12, TRS130, MBG8.1, T21H19.200, SAR1A, F24O1.44, T5J17.8, ATSAR1, PER25, F17A22.35, RABD2A, SAR1B, K11J9.16, STL2P, T14P4.21, F5O11.7, F14J9.28, MQO24.2, T7B11.7, Dl4445W, PHF1, F16A14.23, T25N20.17, SEC31B, Q8VYP7_ARATH, T9J14.5, SEC16B, MAG5, MFB16.9, K21L19.2, TRS120, MWI23.22, MRI12.5, T24P13.7, T1E22.40, F4D11.160, CEF, P24beta2, RABD2C, ERMO2, F2G1.10, F5H14.10, SEC13A, F11M15.2, F16J13.160, F10A12.14, PER24
Endoplasmic reticulum exit site, and emp24/gp25L/p24 family/GOLD: SEC31A, F4J462_ARATH, T7M13.14, Dl3120W, SAR1A, ATSAR1, PER25, SAR1B, STL2P, T14P4.21, F5O11.7, F14J9.28, MQO24.2, T7B11.7, PHF1, F16A14.23, T25N20.17, SEC31B, Q8VYP7_ARATH, SEC16B, MAG5, MFB16.9, MWI23.22, MRI12.5, T24P13.7, F4D11.160, CEF, P24beta2, ERMO2, F2G1.10, SEC13A, F16J13.160, F10A12.14, PER24
Endoplasmic reticulum exit site, and Guanine nucleotide-exchange factor Sec12-like: SEC31A, F4J462_ARATH, Dl3120W, SAR1A, ATSAR1, SAR1B, STL2P, T14P4.21, F5O11.7, MQO24.2, T7B11.7, PHF1, T25N20.17, SEC31B, Q8VYP7_ARATH, SEC16B, MAG5, MFB16.9, F4D11.160, CEF, ERMO2, F2G1.10, SEC13A, F16J13.160, F10A12.14
COPII vesicle coat: SEC31A, F4J462_ARATH, Dl3120W, SAR1A, SAR1B, STL2P, T14P4.21, MQO24.2, T7B11.7, T25N20.17, SEC31B, Q8VYP7_ARATH, MAG5, MFB16.9, F4D11.160, CEF, ERMO2, F2G1.10, SEC13A, F10A12.14
COPII vesicle coat: SEC31A, F4J462_ARATH, Dl3120W, SAR1B, STL2P, T7B11.7, T25N20.17, SEC31B, Q8VYP7_ARATH, MAG5, F4D11.160, CEF, ERMO2, SEC13A, F10A12.14
COPII-coated vesicle budding: SEC31A, SAR1B, T7B11.7, T25N20.17, SEC31B, MAG5, F4D11.160, ERMO2, SEC13A, F10A12.14
COPII-coated vesicle budding: T7B11.7, SEC31B, MAG5, F4D11.160, F10A12.14
COPII vesicle coat: SEC31A, SAR1B, T25N20.17, ERMO2, SEC13A
emp24/gp25L/p24 family/GOLD: T7M13.14, F16A14.23, MWI23.22, T24P13.7, PER24
TRAPP complex, and Cell plate assembly: B3H642_ARATH, T21F11.17, K14B20.12, TRS130, MBG8.1, T21H19.200, T5J17.8, F17A22.35, RABD2A, K11J9.16, Dl4445W, T9J14.5, K21L19.2, TRS120, T1E22.40, F5H14.10, F11M15.2
Box H/ACA RNP complex, and Protein of unknown function DUF707: AT1G24570.2, AT2G25905, T09D09.13, AT1G13000.1, F20H23.3, NOP10, AT1G08040.1, FIB3, MRG7.14, CBF5, T22D6.120, NAF1, F4C21.34
TRAPP complex, and Cell plate assembly: T21F11.17, K14B20.12, TRS130, MBG8.1, T21H19.200, T5J17.8, T9J14.5, K21L19.2, TRS120, T1E22.40, F5H14.10, F11M15.2
TRAPP complex: T21F11.17, TRS130, K21L19.2, TRS120, F11M15.2
COPI-mediated anterograde transport, and Small GTPase superfamily, ARF type: T25O11.6, T20H2.24, ARFD1B, ARFD1A, F7H1.22, BIG5, Dl4290W, BIG4, GNL2, F19I3.7, AGD7, AGD10, ARF2-B, ERD2A, ARF1, T4L20.30, RABA1B, GN, Q5PNU5_ARATH, AGD3, F11F8.39, F10A5.5, AGD8, T15F16.12, MSL1.2, T9A14.70, P24delta5, F10D13_26, VAB, MUG13.13, T7P1.11, F8K4.21, F19K6.16, F18B13.7, T25O11.7, AGD9, RABA1C, GNL1, ARFB1B, BIG3, IP5P6, ARFA1B, AGD6, ARFB1C, T5I8.8, ARFB1A, F3K23.15, F26H11.5, T17M13.21, F3L17.60, F3L17.50
Mixed, incl. COPI vesicle coat, and ER retention sequence binding: T25O11.6, ARFD1B, ARFD1A, F7H1.22, Dl4290W, GNL2, F19I3.7, AGD7, AGD10, ARF2-B, ERD2A, T4L20.30, GN, Q5PNU5_ARATH, F11F8.39, F10A5.5, AGD8, T15F16.12, MSL1.2, T9A14.70, P24delta5, F10D13_26, MUG13.13, T7P1.11, F8K4.21, F19K6.16, F18B13.7, T25O11.7, AGD9, ARFB1B, AGD6, T5I8.8, ARFB1A, F3K23.15, F26H11.5, F3L17.60, F3L17.50
Mixed, incl. COPI vesicle coat, and ER retention sequence binding: T25O11.6, F7H1.22, Dl4290W, GNL2, F19I3.7, AGD7, AGD10, ARF2-B, ERD2A, T4L20.30, GN, Q5PNU5_ARATH, F11F8.39, AGD8, T15F16.12, MSL1.2, T9A14.70, P24delta5, MUG13.13, T7P1.11, F8K4.21, F19K6.16, F18B13.7, AGD9, ARFB1B, AGD6, T5I8.8, ARFB1A, F3K23.15, F26H11.5, F3L17.60, F3L17.50
Box H/ACA RNP complex, and Fibrillarin: F20H23.3, NOP10, FIB3, MRG7.14, CBF5, T22D6.120, NAF1
COPI vesicle coat, and COPI-coated vesicle budding: F7H1.22, GNL2, F19I3.7, AGD7, AGD10, ARF2-B, ERD2A, T4L20.30, GN, F11F8.39, AGD8, T15F16.12, MSL1.2, P24delta5, MUG13.13, T7P1.11, F8K4.21, F19K6.16, F18B13.7, AGD9, ARFB1B, AGD6, T5I8.8, ARFB1A, F3K23.15, F3L17.60, F3L17.50
COPI vesicle coat, and COPI-coated vesicle budding: F7H1.22, F19I3.7, AGD7, AGD10, T4L20.30, F11F8.39, AGD8, T15F16.12, MSL1.2, MUG13.13, T7P1.11, F8K4.21, F19K6.16, F18B13.7, AGD9, AGD6, T5I8.8, F3K23.15, F3L17.60, F3L17.50
COPI vesicle coat: F7H1.22, F19I3.7, T4L20.30, F11F8.39, T15F16.12, MSL1.2, MUG13.13, T7P1.11, F8K4.21, F19K6.16, F18B13.7, T5I8.8, F3K23.15, F3L17.60, F3L17.50
COPI vesicle coat: T4L20.30, MUG13.13, F8K4.21, F19K6.16, F3L17.60
Coatomer WD associated region , and Coatomer gamma subunit: F7H1.22, F18B13.7, T5I8.8, F3K23.15, F3L17.50
Mixed, incl. Sec7 domain, and ADP-ribosylation factor 1-5: BIG5, BIG4, ARF1, RABA1B, AGD3, VAB, RABA1C, GNL1, BIG3, IP5P6, ARFA1B, ARFB1C
Lipase activator activity, and Regulation of vesicle fusion: BIG5, ARF1, RABA1B, GNL1, ARFA1B
Mixed, incl. Inositol phosphate-mediated signaling, and BAR domain: AGD3, VAB, RABA1C, BIG3, IP5P6
Membrane raft localization, and Remorin, C-terminal: F4HRB5_ARATH, C7A10.390, DBP, REM1, T20K12.160, F12B7.14
